Gut microbiome atlas model msp_1405: genome-scale metabolic model of unclassified Lachnospiraceae (metagenomic species pangenome msp_1405)
An automatically built model of a metagenomic species pangenome from the Human Gut Microbiome Atlas. It has no gene rules.

The model has 1089 reactions, 1134 metabolites and 0 genes. Metabolites by compartment: cytosol 1004, boundary 129, extracellularC 1.
The model file names no subsystems; reactions are grouped by the subsystem or pathway that their identifiers have in BiGG, VMH, KEGG or MetaCyc, so a group may be only a fragment of its pathway.

Subsystems (reactions, genes):
- Reactions with no subsystem: 297, 0
- Transport: 129, 0
- Exchange and demand reactions: 121, 0
- Purine metabolism: 45, 0
- Porphyrin and chlorophyll metabolism: 29, 0
- Pyrimidine metabolism: 27, 0
- Fatty acid biosynthesis: 25, 0
- Cysteine and methionine metabolism: 24, 0
- Galactose metabolism: 17, 0
- Glycolysis / Gluconeogenesis: 13, 0
- Glycine, serine and threonine metabolism: 13, 0
- Arginine and proline metabolism: 13, 0
- Valine, leucine and isoleucine biosynthesis: 13, 0
- Starch and sucrose metabolism: 12, 0
- Lysine biosynthesis: 12, 0
- Pentose phosphate pathway: 12, 0
- Terpenoid backbone biosynthesis: 12, 0
- Aminoacyl-tRNA biosynthesis: 12, 0
- Nicotinate and nicotinamide metabolism: 11, 0
- Alanine, aspartate and glutamate metabolism: 11, 0
- Phenylalanine, tyrosine and tryptophan biosynthesis: 10, 0
- Amino sugar and nucleotide sugar metabolism: 9, 0
- Thiamine metabolism: 9, 0
- Glycerolipid metabolism: 9, 0
- Pantothenate and CoA biosynthesis: 8, 0
- Histidine metabolism: 8, 0
- Drug metabolism - other enzymes: 8, 0
- Pyruvate metabolism: 7, 0
- One carbon pool by folate: 7, 0
- Fructose and mannose metabolism: 7, 0
- Peptidoglycan biosynthesis: 7, 0
- Phenylalanine metabolism: 6, 0
- Pentose and glucuronate interconversions: 6, 0
- Citrate cycle (TCA cycle): 6, 0
- Glyoxylate and dicarboxylate metabolism: 6, 0
- Propanoate metabolism: 6, 0
- Butanoate metabolism: 6, 0
- Inositol phosphate metabolism: 6, 0
- Benzoate degradation: 6, 0
- Nitrogen metabolism: 5, 0
- Glycerophospholipid metabolism: 5, 0
- Chloroalkane and chloroalkene degradation: 5, 0
- Glutathione metabolism: 4, 0
- Primary bile acid biosynthesis: 4, 0
- Riboflavin metabolism: 3, 0
- Taurine and hypotaurine metabolism: 3, 0
- D-Glutamine and D-glutamate metabolism: 3, 0
- Lysine degradation: 3, 0
- Sulfur metabolism: 3, 0
- Methane metabolism: 3, 0
- Streptomycin biosynthesis: 3, 0
- Sphingolipid metabolism: 3, 0
- Selenocompound metabolism: 3, 0
- Vitamin B6 metabolism: 2, 0
- D-Alanine metabolism: 2, 0
- Synthesis and degradation of ketone bodies: 2, 0
- Folate biosynthesis: 2, 0
- Carbon fixation in photosynthetic organisms: 2, 0
- Biotin metabolism: 2, 0
- Valine, leucine and isoleucine degradation: 2, 0
- Cyanoamino acid metabolism: 2, 0
- Tryptophan metabolism: 2, 0
- Ascorbate and aldarate metabolism: 2, 0
- Phenylpropanoid biosynthesis: 2, 0
- Naphthalene degradation: 2, 0
- Fatty Acid Degradation: 2, 0
- (aminomethyl)phosphonate degradation: 1, 0
- superoxide radicals degradation: 1, 0
- S-methyl-5-thio-alpha-D-ribose 1-phosphate degradation II: 1, 0
- Ubiquinone and other terpenoid-quinone biosynthesis: 1, 0
- sorbitol biosynthesis II: 1, 0
- beta-Alanine metabolism: 1, 0
- Toluene degradation: 1, 0
- sedoheptulose bisphosphate bypass: 1, 0
- L-lysine biosynthesis I: 1, 0
- glycocholate metabolism (bacteria): 1, 0
- superpathway of seleno-compound metabolism: 1, 0
- lactose degradation II: 1, 0
- Tyrosine metabolism: 1, 0
- Limonene and pinene degradation: 1, 0
- Biosynthesis of ansamycins: 1, 0
- Metabolism of xenobiotics by cytochrome P450: 1, 0
- N-Glycan biosynthesis: 1, 0
- Ether lipid metabolism: 1, 0
- UREA CYCLE: 1, 0
- Biosynthesis of unsaturated fatty acids: 1, 0
- superpathway of fatty acid biosynthesis II (plant): 1, 0
- superpathway of branched chain amino acid biosynthesis: 1, 0
- spermine and spermidine degradation I: 1, 0
- superpathway of phospholipid biosynthesis I (bacteria): 1, 0
- Flavone and flavonol biosynthesis: 1, 0
- Glycosphingolipid biosynthesis - ganglio series: 1, 0
- ATP biosynthesis: 1, 0
- L-leucine degradation I: 1, 0

Biomass reaction Biomass_Bacteria: 54.613 H2O + 59.98 ATP + 0.001787 NAD + 4.5e-05 NADH + 0.000335 NADPH + 0.000112 NADP + 0.000168 CoA + 0.01128 NH3 + 0.000223 FAD + 0.000223 Pyridoxal phosphate + 0.000223 S-Adenosyl-L-methionine + 0.000279 Acetyl-CoA + 0.2557 L-Glutamate + 0.000223 Heme + 0.003008 Mn2+ + 0.5953 Glycine + 0.003008 Zn2+ + 0.4991 L-Alanine + 0.2091 GTP + 0.3334 L-Lysine + 0.2342 L-Aspartate + 0.000223 GSH + 0.00376 Sulfate + 0.2874 L-Arginine + 0.1298 CTP + 0.2557 L-Glutamine + 0.2097 L-Serine + 0.000223 TPP + 0.003008 Cu2+ + 0.1493 L-Methionine + 0.1401 UTP + 0.004512 Ca2+ + 0.05523 L-Tryptophan + 0.18 L-Phenylalanine + 0.134 L-Tyrosine + 3.1e-05 Malonyl-CoA + 9.8e-05 Succinyl-CoA + 0.08899 L-Cysteine + 0.000223 Tetrahydrofolate + 0.004512 Cl- + 0.4378 L-Leucine + 0.02481 dATP + 0.03327 Putrescine + 0.0921 L-Histidine + 0.000223 5-10-Methylenetetrahydrofolate + 0.2148 L-Proline + 0.2342 L-Asparagine + 0.003008 Co2+ + 0.4119 L-Valine + 0.2465 L-Threonine + 0.000223 10-Formyltetrahydrofolate + 0.000223 Chorismate + 0.000223 Riboflavin + 0.02561 dGTP + 0.007519 Mg + 0.006744 Spermidine + 0.2823 L-Isoleucine + 0.000223 5-Methyltetrahydrofolate + 0.02561 dCTP + 0.02481 TTP + 0.000223 Siroheme + 5.5e-05 Bactoprenyl diphosphate + 0.006767 Fe2+ + 0.006767 fe3 + 0.001345 two linked disacharide tripeptide murein units (uncrosslinked, middle of chain) + 0.000605 two disacharide linked murein units, tripeptide crosslinked tetrapeptide (A2pm->D-ala) (middle of chain) + 0.005381 two linked disacharide tetrapeptide murein units (uncrosslinked, middle of chain) + 0.005448 two disacharide linked murein units, tetrapeptide corsslinked tetrapeptide (A2pm->D-ala) (middle of chain) + 0.000673 three disacharide linked murein units (tetrapeptide crosslinked tetrapeptide (A2pm->D-ala) & tetrapeptide corsslinked tetrapeptide (A2pm->D-ala)) (middle of chain) => 59.81 ADP + 58.8062 Phosphate + 0.7498 PPi + 59.81 H+ + Biomass